Pathway: Folate transport and metabolism - Streptococcus rubneri
KEGG pathway srun04981
Organism: Streptococcus rubneri (Prokaryotes > Bacteria > Bacilli > Streptococcus)
The steps and any description are KEGG's general ones. This genome's genes are matched to them by orthology.
Only part of this genome's gene assignments is listed here.
Class: Organismal Systems > Digestive system

## Genes
- LPB404_05895: dihydrofolate reductase [K00287; EC 1.5.1.3]
- LPB404_05905: thymidylate synthase [K00560; EC 2.1.1.45]
- LPB404_05700: serine hydroxymethyltransferase [K00600; EC 2.1.2.1]
- LPB404_00080: 5-formyltetrahydrofolate cyclo-ligase [K01934; EC 6.3.3.2]
- LPB404_09790: 5-formyltetrahydrofolate cyclo-ligase [K01934; EC 6.3.3.2]
